Organism: Arabidopsis lyrata subsp. lyrata. Proteins placed by automatic annotation (unreviewed entries).

Member: glutamate synthase (NADH) (EC 1.4.1.14). Genes: GLT1 (ARALYDRAFT_918424, D7MSY6)
  2 L-glutamate + NAD(+) = L-glutamine + 2-oxoglutarate + NADH + H(+) [RHEA:13753]
Other members. Genes: ARALYDRAFT_483191 (D7LGK3), GLU1 (ARALYDRAFT_487193, D7LXF9)

Pathway: nitrogen metabolism (energy metabolism) in Arabidopsis lyrata subsp. lyrata.
